One subsystem of EMBL GEMs Aeromonas schubertii WL1483, a genome-scale metabolic model of Aeromonas schubertii WL1483: 46 reactions and 40 genes.
The model file names no subsystems; reactions are grouped by the subsystem or pathway that their identifiers have in BiGG, VMH, KEGG or MetaCyc, so a group may be only a fragment of its pathway.

1. Acetaldehyde reversible transport
   Acetaldehyde [extracellular space] <=> Acetaldehyde [cytosol]
   Genes: none (spontaneous)

2. Adenine transport in via proton symport
   Adenine [extracellular space] + H+ [extracellular space] => Adenine [cytosol] + H+ [cytosol]
   Genes: WP_060587607.1

3. L alanine reversible transport via proton symport
   L-Alanine [extracellular space] + H+ [extracellular space] <=> L-Alanine [cytosol] + H+ [cytosol]
   Genes: WP_060584142.1 or WP_060586857.1

4. Alanine-Sodium symporter
   L-Alanine [extracellular space] + Sodium [extracellular space] => L-Alanine [cytosol] + Sodium [cytosol]
   Genes: WP_060584833.1

5. L-asparate transport via proton symport (3 H)
   L-Aspartate [extracellular space] + 3 H+ [extracellular space] => L-Aspartate [cytosol] + 3 H+ [cytosol]
   Genes: WP_060584734.1

6. Lysine/Cadaverine antiporter
   1,5-Diaminopentane [cytosol] + H+ [extracellular space] + L-Lysine [extracellular space] => H+ [cytosol] + L-Lysine [cytosol] + 1,5-Diaminopentane [extracellular space]
   Genes: WP_082178007.1

7. Choline transport via proton symport
   Choline [extracellular space] + H+ [extracellular space] <=> Choline [cytosol] + H+ [cytosol]
   Genes: WP_060583930.1

8. Citrate transport via sodium symport
   Citrate [extracellular space] + Sodium [extracellular space] => Citrate [cytosol] + Sodium [cytosol]
   Genes: WP_060584419.1

9. CO2 transporter via diffusion
   CO2 [extracellular space] <=> CO2 [cytosol]
   Genes: none (spontaneous)

10. Deoxyadenosine transport in via proton symport
   Deoxyadenosine [extracellular space] + H+ [extracellular space] => Deoxyadenosine [cytosol] + H+ [cytosol]
   Genes: WP_050667709.1 or WP_060587852.1

11. Deoxycytidine transport in via proton symport
   Deoxycytidine [extracellular space] + H+ [extracellular space] => Deoxycytidine [cytosol] + H+ [cytosol]
   Genes: WP_050667709.1 or WP_060587852.1

12. D lactate transport via proton symport
   H+ [extracellular space] + D-Lactate [extracellular space] <=> H+ [cytosol] + D-Lactate [cytosol]
   Genes: WP_060587136.1

13. Deoxyuridine transport in via proton symport
   Deoxyuridine [extracellular space] + H+ [extracellular space] => Deoxyuridine [cytosol] + H+ [cytosol]
   Genes: WP_050667709.1 or WP_060587852.1

14. Formate transport via diffusion
   Formate [extracellular space] <=> Formate [cytosol]
   Genes: WP_060588281.1

15. Fumarate transport via proton symport (3 H)
   Fumarate [extracellular space] + 3 H+ [extracellular space] => Fumarate [cytosol] + 3 H+ [cytosol]
   Genes: WP_060584734.1 or WP_060586047.1

16. Glyceraldehyde facilitated diffusion
   D-Glyceraldehyde [extracellular space] <=> D-Glyceraldehyde [cytosol]
   Genes: WP_060585478.1

17. Glycerol transport via channel
   Glycerol [cytosol] <=> Glycerol [extracellular space]
   Genes: WP_060585478.1

18. Glycine reversible transport via proton symport
   Glycine [extracellular space] + H+ [extracellular space] <=> Glycine [cytosol] + H+ [cytosol]
   Genes: WP_060584142.1

19. Guanine reversible transport via proton symport
   Guanine [extracellular space] + H+ [extracellular space] => Guanine [cytosol] + H+ [cytosol]
   Genes: WP_060587607.1

20. H2O transport via diffusion
   H2O [extracellular space] <=> H2O [cytosol]
   Genes: WP_060584431.1 (can also be spontaneous)

21. H2St
   Hydrogen sulfide [extracellular space] <=> Hydrogen sulfide [cytosol]
   Genes: none (spontaneous)

22. Indole transport via proton symport, reversible
   H+ [extracellular space] + Indole [extracellular space] <=> H+ [cytosol] + Indole [cytosol]
   Genes: WP_060583324.1

23. Potassium reversible transport  via proton symport
   H+ [extracellular space] + Potassium [extracellular space] => H+ [cytosol] + Potassium [cytosol]
   Genes: WP_050665373.1 or WP_050667586.1 or WP_060584654.1 or WP_060587815.1

24. Lactose transport via proton symport
   H+ [extracellular space] + Lactose [extracellular space] <=> H+ [cytosol] + Lactose [cytosol]

25. Malate transport via proton symport (3 H)
   3 H+ [extracellular space] + L-Malate [extracellular space] => 3 H+ [cytosol] + L-Malate [cytosol]
   Genes: WP_060584734.1

26. Maltopentaose transport via ABC system
   ATP [cytosol] + H2O [cytosol] + Maltopentaose [extracellular space] => ADP [cytosol] + H+ [cytosol] + Maltopentaose [cytosol] + Phosphate [cytosol]
   Genes: WP_050665037.1 and WP_050665038.1 and WP_060584701.1 and WP_060584702.1 and WP_060586948.1

27. Maltotetraose transport via ABC system, EC 3.6.3
   ATP [cytosol] + H2O [cytosol] + Maltotetraose [extracellular space] => ADP [cytosol] + H+ [cytosol] + Maltotetraose [cytosol] + Phosphate [cytosol]
   Genes: WP_050665037.1 and WP_050665038.1 and WP_060584701.1 and WP_060584702.1 and WP_060586948.1

28. Mannose-6-phosphate transport via phosphate antiport
   2 Phosphate [cytosol] + D-Mannose 6-phosphate [extracellular space] => D-Mannose 6-phosphate [cytosol] + 2 Phosphate [extracellular space]
   Genes: WP_060584883.1

29. Melibiose transport in via symport
   H+ [extracellular space] + Melibiose [extracellular space] => H+ [cytosol] + Melibiose [cytosol]

30. Sodium proton antiporter  HNA is 11
   Sodium [cytosol] + H+ [extracellular space] => H+ [cytosol] + Sodium [extracellular space]
   Genes: WP_060585275.1

31. Sodium proton antiporter (H:NA is 1.5)
   2 Sodium [cytosol] + 3 H+ [extracellular space] => 3 H+ [cytosol] + 2 Sodium [extracellular space]
   Genes: WP_050667637.1 or WP_060588055.1

32. Ammonia reversible transport
   Ammonium [extracellular space] <=> Ammonium [cytosol]
   Genes: none (spontaneous)

33. NMN permease
   NMN [extracellular space] => NMN [cytosol]
   Genes: WP_060584043.1

34. O2 transport  diffusion
   O2 [extracellular space] <=> O2 [cytosol]
   Genes: none (spontaneous)

35. Phosphate reversible transport via symport
   H+ [extracellular space] + Phosphate [extracellular space] <=> H+ [cytosol] + Phosphate [cytosol]
   Genes: WP_050667748.1 or WP_060584432.1 or WP_060586069.1

36. Pantothenate sodium symporter
   Sodium [extracellular space] + (R)-Pantothenate [extracellular space] <=> Sodium [cytosol] + (R)-Pantothenate [cytosol]
   Genes: WP_060586995.1

37. Na+/Proline-L symporter
   Sodium [extracellular space] + L-Proline [extracellular space] => Sodium [cytosol] + L-Proline [cytosol]
   Genes: WP_060587144.1

38. L-serine via sodium symport
   Sodium [extracellular space] + L-Serine [extracellular space] => Sodium [cytosol] + L-Serine [cytosol]
   Genes: WP_060586285.1

39. SO4t4 2
   2 Sodium [extracellular space] + Sulfate [extracellular space] => 2 Sodium [cytosol] + Sulfate [cytosol]
   Genes: WP_060584045.1

40. Spermidine transport out via proton antiport
   Spermidine [cytosol] + H+ [extracellular space] => H+ [cytosol] + Spermidine [extracellular space]
   Genes: WP_060587108.1

41. Succintate transport via proton symport (3 H)
   3 H+ [extracellular space] + Succinate [extracellular space] => 3 H+ [cytosol] + Succinate [cytosol]
   Genes: WP_060584734.1

42. Succinate transport via proton symport
   H+ [extracellular space] + Succinate [extracellular space] <=> H+ [cytosol] + Succinate [cytosol]
   Genes: WP_060585056.1

43. L-threonine  via sodium symport
   Sodium [extracellular space] + L-Threonine [extracellular space] => Sodium [cytosol] + L-Threonine [cytosol]
   Genes: WP_060586285.1

44. Uracil transport via facilated diffusion
   Uracil [extracellular space] <=> Uracil [cytosol]
   Genes: WP_060585321.1

45. Urea transport via facilitate diffusion
   Urea [extracellular space] <=> Urea [cytosol]
   Genes: WP_060585478.1

46. Uridine transport in via proton symport
   H+ [extracellular space] + Uridine [extracellular space] => H+ [cytosol] + Uridine [cytosol]
   Genes: WP_050667709.1 or WP_060587852.1

Genes: WP_060587607.1, WP_060584142.1, WP_060586857.1, WP_060584833.1, WP_060584734.1, WP_082178007.1, WP_060583930.1, WP_060584419.1, WP_050667709.1, WP_060587852.1, WP_060587136.1, WP_060588281.1, WP_060586047.1, WP_060585478.1, WP_060584431.1, WP_060583324.1, WP_050665373.1, WP_050667586.1, WP_060584654.1, WP_060587815.1, WP_050665037.1, WP_050665038.1, WP_060584701.1, WP_060584702.1, WP_060586948.1, WP_060584883.1, WP_060585275.1, WP_050667637.1, WP_060588055.1, WP_060584043.1, WP_050667748.1, WP_060584432.1, WP_060586069.1, WP_060586995.1, WP_060587144.1, WP_060586285.1, WP_060584045.1, WP_060587108.1, WP_060585056.1, WP_060585321.1

Subsystem: Transport, extracellular